UDP-α-D-glucuronate biosynthesis (from UDP-glucose)

Organism: Oryza glaberrima
Source: OglaberrimaCyc enzyme list, placed on PMN pathways by enzyme name (computationally predicted pathway/genome database)

Identifier: PWY-7346
Synonyms: UDP-α-D-glucuronate biosynthesis; UDP-glucuronic acid biosynthesis (from UDP-glucose); UDP-GlcA biosynthesis
Pathway class: UDP-sugar Biosynthesis
Part of: UDP-α-D-xylose biosynthesis
Linked pathways: UDP-α-D-glucose -> UDP-α-D-glucose biosynthesis I
Evidence in the reference record: experimental

Summary (from the reference record of this pathway):
General Background UDP-α-D-glucuronate is a common compound found in all kingdoms of life. In some Gram-negative bacteria it is a precursor for synthesis of the O-antigen, a component of the outer membrane lipopolysaccharides (see superpathway of UDP-glucose-derived O-antigen building blocks biosynthesis), or of cell wall components such as colanic acid (see colanic acid building blocks biosynthesis). In some Gram-positive bacteria it is involved in the synthesis of the capsular polysaccharide [PMID 7929009]. In plants a large amount of the cell-wall biomass is derived from UDP-α-D-glucuronate through the complex interconversion of nucleotide sugars (for review see [PMID 15134748]). UDP-α-D-glucuronate is converted to a number of other sugars including UDP-α-D-galacturonate, UDP-α-D-xylose and UDP-β-L-arabinopyranose (see UDP-sugars interconversion), which form diverse plant cell wall hemicellulose polymers. In animals UDP-α-D-glucuronate is an intermediate in the synthesis of L-ascorbate by certain organsisms (see L-ascorbate biosynthesis IV and L-ascorbate biosynthesis V). The other anomeric form, β-D-glucuronate, is found in glycosaminoglycan side chains of proteoglycan core proteins and polymers, such as hyaluronan and chondroitin sulfate. It is also the substrate for liver glucuronosyltransferases that glucuronidate xenobiotics and some endogenous compounds in an important pathway for the metabolism of toxins and drugs. The resulting glucuronides are rapidly excreted through the biliary tract or kidneys (in [PMID 9737970]). About This Pathway The most common route for formation of UDP-α-D-glucuronate is by the hydroxylation of UDP-α-D-glucose, catalyzed by EC 1.1.1.22, UDP-glucose 6-dehydrogenase. A second route has been observed in plants, starting with the polyol myo-inositol (see UDP-α-D-glucuronate biosynthesis (from myo-inositol)).

Steps:
1. UDP-α-D-glucose + H2O + 2 NAD+ => UDP-α-D-glucuronate + 2 NADH + 3 H+ (EC 1.1.1.22; UGD-RXN)
   enzyme: UDP-glucose 6-dehydrogenase, encoded by ORGLA03G0318200, ORGLA03G0236500, ORGLA03G0204300, ORGLA12G0190700, ORGLA12G0190800

Genes (5): ORGLA03G0318200, ORGLA03G0236500, ORGLA03G0204300, ORGLA12G0190700, ORGLA12G0190800
